L-phenylalanine biosynthesis in Petrimonas mucosa

Class: Amino-acid biosynthesis. Proteins placed by automatic annotation (unreviewed entries).

Sub-pathway: phenylpyruvate from prephenate
Step 1 of 1: prephenate dehydratase (EC 4.2.1.51). Genes: pheA (ING2E5A_0031, A0A1G4G389)
  prephenate + H(+) = 3-phenylpyruvate + CO2 + H2O [RHEA:21648]
